Organism: Malus domestica
Source: MapMan bin assignment (PLAZA 5.0)

Component PYL/RCAR (13):
MD07G1227100, MD12G1178800, MD01G1158500, MD04G1165000, MD16G1274400, MD01G1078900, MD05G1300200, MD08G1043500, MD07G1147700, MD01G1216100, MD07G1286000, MD15G1060800, MD06G1034000

Regulatory phosphatase component (6):
MD08G1066300, MD17G1172400, MD15G1212000, MD09G1188000, MD15G1054500, MD02G1084600

MapMan bin: Phytohormone action > abscisic acid > perception and signalling > receptor activities > cytoplasm-localized receptor complex
Identifier: 11.1.2.1.1
Parent bin: Phytohormone action > abscisic acid > perception and signalling > receptor activities
Child terms with annotated genes: Phytohormone action > abscisic acid > perception and signalling > receptor activities > cytoplasm-localized receptor complex > receptor component PYL/RCAR (13); Phytohormone action > abscisic acid > perception and signalling > receptor activities > cytoplasm-localized receptor complex > regulatory phosphatase component (6)
